UDP-N-acetyl-alpha-D-glucosamine biosynthesis in Colwellia ponticola

Class: Nucleotide-sugar biosynthesis. Proteins placed by automatic annotation (unreviewed entries).

Sub-pathway: UDP-N-acetyl-alpha-D-glucosamine from N-acetyl-alpha-D-glucosamine 1-phosphate
Step 1 of 1: UDP-N-acetylglucosamine diphosphorylase (EC 2.7.7.23); glucosamine-1-phosphate N-acetyltransferase (EC 2.3.1.157). Genes: glmU (FCS21_09495, A0A8H2JLT5)
  N-acetyl-alpha-D-glucosamine 1-phosphate + UTP + H(+) = UDP-N-acetyl-alpha-D-glucosamine + diphosphate [RHEA:13509]
  alpha-D-glucosamine 1-phosphate + acetyl-CoA = N-acetyl-alpha-D-glucosamine 1-phosphate + CoA + H(+) [RHEA:13725]
